A KEGG organism pathway
Organism: Helicobacter cholecystus (Prokaryotes > Bacteria > Campylobacterota > Helicobacter)
The steps and any description are KEGG's general ones. This genome's genes are matched to them by orthology.

## Reactions
  2-Oxoglutarate <=> Succinyl-CoA. 2 Reduced ferredoxin + Succinyl-CoA + CO2 + 2 H+ <=> 2 Oxidized ferredoxin + 2-Oxoglutarate + CoA (R01197, EC 1.2.7.11, 1.2.7.3). Catalysed by 2-oxoglutarate/2-oxoacid ferredoxin oxidoreductase subunit alpha: oorA (NCTC13205_01158); 2-oxoglutarate/2-oxoacid ferredoxin oxidoreductase subunit beta: oorB (NCTC13205_01159); 2-oxoglutarate ferredoxin oxidoreductase subunit delta: oorD (NCTC13205_01157); 2-oxoglutarate ferredoxin oxidoreductase subunit gamma: oorC (NCTC13205_01160).
  Succinate <=> Fumarate. Quinone + Succinate <=> Hydroquinone + Fumarate (R02164, EC 1.3.5.1). Catalysed by succinate dehydrogenase flavoprotein subunit: frdA (NCTC13205_00119); succinate dehydrogenase iron-sulfur subunit: frdB (NCTC13205_00120); succinate dehydrogenase subunit C: frdC (NCTC13205_00118).
  Fumarate <=> (S)-Malate. (S)-Malate <=> Fumarate + H2O (R01082, EC 4.2.1.2). Catalysed by fumarate hydratase subunit alpha: fumA (NCTC13205_00704); fumarate hydratase subunit beta: fumB (NCTC13205_00702).
  Pyruvate <=> Acetyl-CoA. 2 Reduced ferredoxin + Acetyl-CoA + CO2 + 2 H+ <=> 2 Oxidized ferredoxin + Pyruvate + CoA (R01196, EC 1.2.7.1, 1.2.7.11). Catalysed by pyruvate ferredoxin oxidoreductase alpha subunit: porA (NCTC13205_00227); pyruvate ferredoxin oxidoreductase beta subunit: porB (NCTC13205_00228); pyruvate ferredoxin oxidoreductase delta subunit: porD (NCTC13205_00226); pyruvate ferredoxin oxidoreductase gamma subunit: porC (NCTC13205_00225); 2-oxoglutarate/2-oxoacid ferredoxin oxidoreductase subunit alpha: oorA; 2-oxoglutarate/2-oxoacid ferredoxin oxidoreductase subunit beta: oorB.
  Pyruvate => Oxaloacetate. ATP + Pyruvate + HCO3- <=> ADP + Orthophosphate + Oxaloacetate (R00344, EC 6.4.1.1). Catalysed by pyruvate carboxylase subunit A: cfiB (NCTC13205_00774); pyruvate carboxylase subunit B: pycB (NCTC13205_00131).

Name of this pathway: Citrate cycle (TCA cycle) - Helicobacter cholecystus
KEGG pathway hcl00020
Class: Metabolism > Carbohydrate metabolism

## Modules complete in this genome
  Pyruvate oxidation, pyruvate => acetyl-CoA (M00307)
